A KEGG organism pathway
Organism: Massilia endophytica (Prokaryotes > Bacteria > Betaproteobacteria > Massilia)
Derived from the reference map by orthology, which does not show that the pathway is active here.

## Interactions and regulation (reference wiring, genes placed by orthology)
  Orthophosphate is linked to phoR (relation type not given).
  phoR activates phoB by phosphorylation.
  phoB induces expression of LSQ66_18060 [ALP]/LSQ66_18065 [ALP].
  Potassium cation is linked to LSQ66_12970 [envZ] (relation type not given).
  LSQ66_12970 [envZ] activates ompR by phosphorylation.
  LSQ66_17725 [desK] activates LSQ66_17720 [desR] by phosphorylation.
  LSQ66_11880 [tctE] activates LSQ66_11875 [tctD] by phosphorylation.
  LSQ66_11875 [tctD] induces expression of LSQ66_11865 [tctC].
  LSQ66_10575 [glnD] activates LSQ66_05550 [glnB].
  LSQ66_05550 [glnB] activates LSQ66_02380 [glnL].
  LSQ66_02380 [glnL] activates ntrC by phosphorylation.
  ntrC induces expression of LSQ66_19020 [glnA].
  Nitrogen is linked to LSQ66_02380 [glnL] and LSQ66_00700 [ntrY] (relation type not given).
  LSQ66_00700 [ntrY] activates LSQ66_00705 [ntrX] by phosphorylation.
  Succinate/(S)-Malate/L-Aspartate is linked to LSQ66_16460 [dctB] (relation type not given).
  LSQ66_16460 [dctB] activates LSQ66_16465 [dctD] by phosphorylation.
  LSQ66_16465 [dctD] induces expression of LSQ66_10910 [dctA]/LSQ66_20845 [dctA].
  LSQ66_18000 [pilS] activates the complex of LSQ66_17995 [pilR] + LSQ66_24100 [rpoN] by phosphorylation.
  The complex of LSQ66_17995 [pilR] + LSQ66_24100 [rpoN] induces expression of LSQ66_18870 [pilA].
  LSQ66_14425 [glrK] activates the complex of LSQ66_14435 [glrR] + LSQ66_24100 [rpoN] by phosphorylation.
  The complex of LSQ66_17825 [pilJ] + LSQ66_17820 [chpA] + LSQ66_17830 [pilI] activates LSQ66_17840 [pilG] and LSQ66_17835 [pilH] by phosphorylation.
  The complex of cheA/LSQ66_14685 [cheA]/LSQ66_15355 [cheA] + LSQ66_22175 [aer] group (LSQ66_22175 [aer], LSQ66_00815 [mcp], LSQ66_02630 [mcp], LSQ66_02935 [mcp], LSQ66_06745 [mcp], LSQ66_08035 [mcp], LSQ66_10765 [mcp], LSQ66_12705 [mcp], LSQ66_13545 [mcp], LSQ66_15350 [mcp], LSQ66_15370 [mcp], LSQ66_16210 [mcp], LSQ66_16535 [mcp], LSQ66_17165 [mcp], LSQ66_19740 [mcp], LSQ66_21810 [mcp], LSQ66_23135 [mcp]) + LSQ66_07495 [cheW] group (LSQ66_07495 [cheW], LSQ66_12710 [cheW], LSQ66_12950 [cheW], LSQ66_15345 [cheW], LSQ66_20330 [cheW]) activates cheY group (cheY, LSQ66_03805 [cheY], LSQ66_12720 [cheY], LSQ66_15320 [cheY], LSQ66_15365 [cheY], LSQ66_19670 [cheY]), LSQ66_12690 [cheB]/LSQ66_15335 [cheB]/LSQ66_23115 [cheB] and LSQ66_11530 [cheV] by phosphorylation.
  LSQ66_12690 [cheB]/LSQ66_15335 [cheB]/LSQ66_23115 [cheB] inhibits LSQ66_22175 [aer] group by demethylation.
  LSQ66_11240 [cheR] group (LSQ66_11240 [cheR], LSQ66_12700 [cheR], LSQ66_15340 [cheR], LSQ66_23110 [cheR]) activates LSQ66_22175 [aer] group by methylation.
  The complex of LSQ66_04530 [wspA] + LSQ66_04525 [wspB]/LSQ66_04515 [wspD] + LSQ66_04510 [wspE] activates cheB by phosphorylation.
  cheB inhibits LSQ66_04530 [wspA] by demethylation.
  LSQ66_04520 [wspC] activates LSQ66_04530 [wspA] by methylation.
  CAI-1 is linked to LSQ66_15830 [cqsS] (relation type not given).
  Succinate/Fumarate is linked to LSQ66_17425 [dctS] (relation type not given).
  LSQ66_17425 [dctS] activates LSQ66_17430 [dctR] by phosphorylation.
  LSQ66_17430 [dctR] induces expression of LSQ66_05905 [dctP] group (LSQ66_05905 [dctP], LSQ66_17420 [dctP], LSQ66_18250 [dctP], LSQ66_18285 [dctP]), LSQ66_17415 [dctQ]/LSQ66_18160 [dctQ] and LSQ66_17410 [dctM]/LSQ66_18165 [dctM].
  LSQ66_09620 [regB] activates LSQ66_09615 [regA] by phosphorylation.
  LSQ66_09615 [regA] induces expression of LSQ66_01850 [CYC] group (LSQ66_01850 [CYC], LSQ66_16325 [CYC], LSQ66_18345 [CYC], LSQ66_21990 [CYC]), petA, LSQ66_20715 [CYTB], LSQ66_20710 [CYC1], ccoN, ccoO, LSQ66_22140 [ccoQ] and ccoP.
  3-Hydroxy-palmitic acid methyl ester is linked to LSQ66_09365 [phcS] (relation type not given).
  LSQ66_09365 [phcS] activates LSQ66_09360 [phcR] by phosphorylation.
  flgM inhibits LSQ66_05800 [fliA]/LSQ66_11050 [fliA]/LSQ66_15725 [fliA].

## Genes
  phoR (LSQ66_06290): phosphate regulon sensor histidine kinase PhoR [K07636; EC 2.7.13.3]
  phoB (LSQ66_06285): phosphate regulon transcriptional regulator PhoB [K07657]
  LSQ66_18060: alkaline phosphatase [K01077; EC 3.1.3.1]
  LSQ66_18065: alkaline phosphatase [K01077; EC 3.1.3.1]
  LSQ66_20030: alkaline phosphatase D family protein [K01113; EC 3.1.3.1]
  pstS (LSQ66_06260): phosphate ABC transporter substrate-binding protein PstS [K02040]
  LSQ66_12970: ATP-binding protein [K07638; EC 2.7.13.3]
  ompR (LSQ66_12965): two-component system response regulator OmpR [K07659]
  LSQ66_12305: DegQ family serine endoprotease [K04771; EC 3.4.21.107]
  LSQ66_15250: DegQ family serine endoprotease [K04771; EC 3.4.21.107]
  LSQ66_13045: MdtA/MuxA family multidrug efflux RND transporter periplasmic adaptor subunit [K07799]
  LSQ66_23865: efflux RND transporter periplasmic adaptor subunit [K07799]
  LSQ66_13040: efflux RND transporter permease subunit [K07788]
  LSQ66_23870: efflux RND transporter permease subunit [K07788]
  LSQ66_13035: efflux RND transporter permease subunit [K07789]
  flhD (LSQ66_12750): flagellar transcriptional regulator FlhD [K02403]
  flhC (LSQ66_12745): flagellar transcriptional regulator FlhC [K02402]
  LSQ66_10945: Lateral flagellin [K02406]
  LSQ66_15535: flagellin [K02406]
  LSQ66_19445: flagellin FliC [K02406]
  LSQ66_05800: sigma-70 family RNA polymerase sigma factor [K02405]
  LSQ66_11050: FliA/WhiG family RNA polymerase sigma factor [K02405]
  LSQ66_15725: RNA polymerase sigma factor FliA [K02405]
  motA (LSQ66_11055): flagellar motor stator protein MotA [K02556]
  motA (LSQ66_12735): flagellar motor stator protein MotA [K02556]
  motA (LSQ66_12900): flagellar motor stator protein MotA [K02556]
  LSQ66_15720: flagellar motor protein [K02556]
  LSQ66_11880: sensor histidine kinase N-terminal domain-containing protein [K07649; EC 2.7.13.3]
  LSQ66_11875: response regulator [K07774]
  LSQ66_11865: tripartite tricarboxylate transporter substrate binding protein [K07795]
  LSQ66_01350: COX15/CtaA family protein [K02259; EC 1.17.99.9]
  dnaA (LSQ66_23235): chromosomal replication initiator protein DnaA [K02313]
  LSQ66_22425: M15 family metallopeptidase [K08641; EC 3.4.13.22]
  LSQ66_05910: CoA ester lyase [K01644; EC 4.1.3.34]
  LSQ66_14025: CoA ester lyase [K01644; EC 4.1.3.34]
  LSQ66_04000: nucleotide sugar dehydrogenase [K00066; EC 1.1.1.132]
  LSQ66_00875: ATP-binding cassette domain-containing protein [K09697; EC 7.2.2.4]
  LSQ66_00870: ABC transporter permease subunit [K09696]
  LSQ66_15525: response regulator transcription factor [K07689]
  LSQ66_17725: sensor histidine kinase [K07778; EC 2.7.13.3]
  LSQ66_17720: response regulator transcription factor [K07693]
  LSQ66_20825: Flp family type IVb pilin [K02651]
  cpaB (LSQ66_20810): Flp pilus assembly protein CpaB [K02279]
  LSQ66_20805: type II and III secretion system protein family protein [K02280]
  LSQ66_20780: AAA family ATPase [K02282]
  LSQ66_20775: CpaF family protein [K02283; EC 7.4.2.8]
  LSQ66_20770: type II secretion system F family protein [K12510]
  LSQ66_20765: type II secretion system F family protein [K12511]
  LSQ66_10575: [protein-PII] uridylyltransferase [K00990; EC 2.7.7.59]
  LSQ66_05550: P-II family nitrogen regulator [K04751]
  LSQ66_02380: ATP-binding protein [K07708; EC 2.7.13.3]
  ntrC (LSQ66_02385): nitrogen regulation protein NR(I) [K07712]
  LSQ66_19020: glutamine synthetase family protein [K01915; EC 6.3.1.2]
  LSQ66_00700: ATP-binding protein [K13598; EC 2.7.13.3]
  LSQ66_00705: response regulator [K13599]
  LSQ66_02040: acetyl-CoA C-acetyltransferase [K00626; EC 2.3.1.9]
  LSQ66_21205: acetyl-CoA C-acetyltransferase [K00626; EC 2.3.1.9]
  LSQ66_22505: acetyl-CoA C-acyltransferase [K00626; EC 2.3.1.9]
  LSQ66_16460: ATP-binding protein [K10125; EC 2.7.13.3]
  LSQ66_16465: sigma-54 dependent transcriptional regulator [K10126]
  LSQ66_10910: dicarboxylate/amino acid:cation symporter [K11103]
  LSQ66_20845: cation:dicarboxylase symporter family transporter [K11103]
  LSQ66_18000: PAS domain-containing sensor histidine kinase [K02668; EC 2.7.13.3]
  LSQ66_17995: sigma-54 dependent transcriptional regulator [K02667]
  LSQ66_24100: RNA polymerase factor sigma-54 [K03092]
  LSQ66_18870: pilin [K02650]
  LSQ66_14425: HAMP domain-containing histidine kinase [K07711; EC 2.7.13.3]
  LSQ66_14435: sigma 54-interacting transcriptional regulator [K07715]
  LSQ66_11240: chemotaxis protein [K00575; EC 2.1.1.80]
  LSQ66_12700: chemotaxis protein CheR [K00575; EC 2.1.1.80]
  LSQ66_15340: protein-glutamate O-methyltransferase CheR [K00575; EC 2.1.1.80]
  LSQ66_23110: protein-glutamate O-methyltransferase CheR [K00575; EC 2.1.1.80]
  LSQ66_00815: methyl-accepting chemotaxis protein [K03406]
  LSQ66_02630: methyl-accepting chemotaxis protein [K03406]
  LSQ66_02935: methyl-accepting chemotaxis protein [K03406]
  LSQ66_06745: methyl-accepting chemotaxis protein [K03406]
  LSQ66_08035: methyl-accepting chemotaxis protein [K03406]
  LSQ66_10765: methyl-accepting chemotaxis protein [K03406]
  LSQ66_12705: methyl-accepting chemotaxis protein [K03406]
  LSQ66_13545: methyl-accepting chemotaxis protein [K03406]
  LSQ66_15350: methyl-accepting chemotaxis protein [K03406]
  LSQ66_15370: methyl-accepting chemotaxis protein [K03406]
  LSQ66_16210: methyl-accepting chemotaxis protein [K03406]
  LSQ66_16535: methyl-accepting chemotaxis protein [K03406]
  LSQ66_17165: methyl-accepting chemotaxis protein [K03406]
  LSQ66_19740: methyl-accepting chemotaxis protein [K03406]
  LSQ66_21810: methyl-accepting chemotaxis protein [K03406]
  LSQ66_23135: methyl-accepting chemotaxis protein [K03406]
  LSQ66_22175: methyl-accepting chemotaxis protein [K03776]
  LSQ66_07495: chemotaxis protein CheW [K03408]
  LSQ66_12710: chemotaxis protein CheW [K03408]
  LSQ66_12950: chemotaxis protein CheW [K03408]
  LSQ66_15345: chemotaxis protein CheW [K03408]
  LSQ66_20330: chemotaxis protein CheW [K03408]
  cheA (LSQ66_12715): chemotaxis protein CheA [K03407; EC 2.7.13.3]
  LSQ66_14685: chemotaxis protein CheA [K03407; EC 2.7.13.3]
  LSQ66_15355: chemotaxis protein CheA [K03407; EC 2.7.13.3]
  LSQ66_03805: response regulator [K03413]
  cheY (LSQ66_12685): chemotaxis response regulator CheY [K03413]
  LSQ66_12720: response regulator [K03413]
  LSQ66_15320: response regulator [K03413]
  LSQ66_15365: response regulator [K03413]
  LSQ66_19670: hypothetical protein [K03413]
  LSQ66_12690: chemotaxis response regulator protein-glutamate methylesterase [K03412; EC 3.1.1.61, 3.5.1.44]
  LSQ66_15335: chemotaxis response regulator protein-glutamate methylesterase [K03412; EC 3.1.1.61, 3.5.1.44]
  LSQ66_23115: chemotaxis protein CheB [K03412; EC 3.1.1.61, 3.5.1.44]
  LSQ66_11530: chemotaxis protein [K03415]
  LSQ66_17825: methyl-accepting chemotaxis protein [K02660]
  LSQ66_17830: chemotaxis protein CheW [K02659]
  LSQ66_17820: Hpt domain-containing protein [K06596]
  LSQ66_17840: response regulator [K02657]
  LSQ66_17835: response regulator [K02658]
  LSQ66_04520: methyltransferase [K13486]
  LSQ66_04530: methyl-accepting chemotaxis protein [K13487]
  LSQ66_04525: chemotaxis protein CheW [K13488]
  LSQ66_04515: chemotaxis protein CheW [K13489]
  LSQ66_04510: hybrid sensor histidine kinase/response regulator [K13490]
  cheB (LSQ66_04505): chemotaxis-specific protein-glutamate methyltransferase CheB [K13491; EC 3.1.1.61]
  LSQ66_16695: response regulator [K11443]
  LSQ66_15830: HAMP domain-containing histidine kinase [K10916; EC 2.7.13.3, 3.1.3.-]
  LSQ66_17425: PAS domain S-box protein [K11711; EC 2.7.13.3]
  LSQ66_17430: response regulator [K11712]
  LSQ66_05905: TRAP transporter substrate-binding protein [K11688]
  LSQ66_17420: TRAP transporter substrate-binding protein [K11688]
  LSQ66_18250: TRAP transporter substrate-binding protein [K11688]
  LSQ66_18285: TRAP transporter substrate-binding protein [K11688]
  LSQ66_17415: TRAP transporter small permease [K11689]
  LSQ66_18160: TRAP transporter small permease subunit [K11689]
  LSQ66_17410: TRAP transporter large permease subunit [K11690]
  LSQ66_18165: TRAP transporter large permease subunit [K11690]
  LSQ66_20010: amino acid ABC transporter ATP-binding protein [K10004; EC 7.4.2.1]
  LSQ66_21445: Crp/Fnr family transcriptional regulator [K10914]
  LSQ66_09620: ATP-binding protein [K15011; EC 2.7.13.3]
  LSQ66_09615: response regulator transcription factor [K15012]
  petA (LSQ66_20720): ubiquinol-cytochrome c reductase iron-sulfur subunit [K00411; EC 7.1.1.8]
  LSQ66_20715: cytochrome bc complex cytochrome b subunit [K00412]
  LSQ66_20710: cytochrome c1 [K00413]
  LSQ66_01850: c-type cytochrome [K08738]
  LSQ66_16325: c-type cytochrome [K08738]
  LSQ66_18345: cache domain-containing protein [K08738]
  LSQ66_21990: c-type cytochrome [K08738]
  ccoN (LSQ66_22150): cytochrome-c oxidase, cbb3-type subunit I [K00404; EC 7.1.1.9]
  ccoO (LSQ66_22145): cytochrome-c oxidase, cbb3-type subunit II [K00405]
  LSQ66_22140: cbb3-type cytochrome c oxidase subunit 3 [K00407]
  ccoP (LSQ66_22135): cytochrome-c oxidase, cbb3-type subunit III [K00406]
  LSQ66_06140: TolC family protein [K12340]
  LSQ66_19195: TolC family outer membrane protein [K12340]
  LSQ66_09370: methyltransferase domain-containing protein [K19620]
  LSQ66_09365: ATP-binding protein [K19621; EC 2.7.13.3]
  LSQ66_09360: hybrid sensor histidine kinase/response regulator [K19622]
  epsE (LSQ66_03900): polysaccharide export protein EpsE [K01991]
  LSQ66_21005: polysaccharide export protein [K01991]
  LSQ66_10640: low molecular weight phosphotyrosine protein phosphatase [K25307; EC 3.1.3.48]
  wecB (LSQ66_00845): UDP-N-acetylglucosamine 2-epimerase (non-hydrolyzing) [K01791; EC 5.1.3.14]
  LSQ66_12135: glycoside hydrolase family 5 protein [K01179; EC 3.2.1.4]
  LSQ66_01700: Hpt domain-containing protein [K20976]
  flgM (LSQ66_11065): flagellar biosynthesis anti-sigma factor FlgM [K02398]
  flgM (LSQ66_15705): flagellar biosynthesis anti-sigma factor FlgM [K02398]
  LSQ66_09255: acetyl-CoA C-acyltransferase [K00632; EC 2.3.1.16]
  LSQ66_22870: cyclic nucleotide-binding domain-containing protein

Name of this pathway: Two-component system - Massilia endophytica
KEGG pathway meny02020
Class: Environmental Information Processing > Signal transduction
